Phenylalanine, tyrosine and tryptophan biosynthesis - Oreochromis aureus (blue tilapia)
KEGG pathway oau00400
Organism: Oreochromis aureus (blue tilapia) (Eukaryotes > Animals > Fishes > other Teleostei)
Derived from the reference map by orthology, which does not show that the pathway is active here.
Class: Metabolism > Amino acid metabolism

Reactions:
- Phenylpyruvate <=> L-Phenylalanine. L-Phenylalanine + 2-Oxoglutarate <=> Phenylpyruvate + L-Glutamate (R00694, EC 2.6.1.1, 2.6.1.5). Catalysed by tyrosine aminotransferase: tat (116328884); aspartate aminotransferase, cytoplasmic: got1l1 (116310242), 116315580, got1 (116335144); aspartate aminotransferase, mitochondrial: got2b (116334629).
- 3-(4-Hydroxyphenyl)pyruvate <=> L-Tyrosine. L-Tyrosine + 2-Oxoglutarate <=> 3-(4-Hydroxyphenyl)pyruvate + L-Glutamate (R00734, EC 2.6.1.1, 2.6.1.5). Catalysed by tyrosine aminotransferase: tat; aspartate aminotransferase, cytoplasmic: got1l1, 116315580, got1; aspartate aminotransferase, mitochondrial: got2b.
- L-Phenylalanine => Phenylpyruvate. L-Phenylalanine + H2O + Oxygen <=> Phenylpyruvate + Ammonia + Hydrogen peroxide (R00689, EC 1.4.3.2). Catalysed by L-amino-acid oxidase: 116311629, 116311630, il4i1 (116312996), 116313896, 116331917, 116333564.
- L-Phenylalanine => L-Tyrosine. Tetrahydrobiopterin + L-Phenylalanine + Oxygen <=> Dihydrobiopterin + L-Tyrosine + H2O (R01795, EC 1.14.16.1). Catalysed by phenylalanine-4-hydroxylase: pah (116325429).
- L-Tyrosine => 3-(4-Hydroxyphenyl)pyruvate. L-Tyrosine + H2O + Oxygen <=> 3-(4-Hydroxyphenyl)pyruvate + Ammonia + Hydrogen peroxide (R00729, EC 1.4.3.2). Catalysed by L-amino-acid oxidase: 116311629, 116311630, il4i1, 116313896, 116331917, 116333564.
